Cytoskeleton organisation > microfilament network > actin organisation > regulator protein (SCAB)
Ananas comosus, MapMan bin assignment (PLAZA 5.0)

Identifier: 20.2.3.1
Parent bin: Cytoskeleton organisation > microfilament network > actin organisation

Genes assigned to this bin (2):
- Aco007230
- LOC109723704 (stomatal closure-related actin-binding protein 1-like)
